One subsystem of EMBL GEMs Nocardiopsis chromatogenes YIM 90109, a genome-scale metabolic model of Nocardiopsis chromatogenes YIM 90109: 130 reactions and 70 genes.
The model file names no subsystems; reactions are grouped by the subsystem or pathway that their identifiers have in BiGG, VMH, KEGG or MetaCyc, so a group may be only a fragment of its pathway.

1. 1,2 diacylglycerol transport via flipping (periplasm to cytoplasm, n-C12:0)
   1,2-Diacyl-sn-glycerol (didodecanoyl, n-C12:0) [periplasm] → 1,2-Diacyl-sn-glycerol (didodecanoyl, n-C12:0) [cytosol]

2. 1,2 diacylglycerol transport via flipping (periplasm to cytoplasm, n-C14:0)
   1,2-Diacyl-sn-glycerol (ditetradecanoyl, n-C14:0) [periplasm] → 1,2-Diacyl-sn-glycerol (ditetradecanoyl, n-C14:0) [cytosol]

3. 1,2 diacylglycerol transport via flipping (periplasm to cytoplasm, n-C16:1)
   1,2-Diacyl-sn-glycerol (dihexadec-9-enoyl, n-C16:1) [periplasm] → 1,2-Diacyl-sn-glycerol (dihexadec-9-enoyl, n-C16:1) [cytosol]

4. 1,2 diacylglycerol transport via flipping (periplasm to cytoplasm, n-C18:1)
   1,2-Diacyl-sn-glycerol (dioctadec-11-enoyl, n-C18:1) [periplasm] → 1,2-Diacyl-sn-glycerol (dioctadec-11-enoyl, n-C18:1) [cytosol]

5. 2-Acyl-sn-glycero-3-phosphoethanolamine (n-C12:0) transporter via facilitated diffusion (periplasm)
   2-Acyl-sn-glycero-3-phosphoethanolamine (n-C12:0) [periplasm] → 2-Acyl-sn-glycero-3-phosphoethanolamine (n-C12:0) [cytosol]

6. 2-Acyl-sn-glycero-3-phosphoethanolamine (n-C14:0) transporter via facilitated diffusion (periplasm)
   2-Acyl-sn-glycero-3-phosphoethanolamine (n-C14:0) [periplasm] → 2-Acyl-sn-glycero-3-phosphoethanolamine (n-C14:0) [cytosol]

7. 2-Acyl-sn-glycero-3-phosphoethanolamine (n-C14:1) transporter via facilitated diffusion (periplasm)
   2-Acyl-sn-glycero-3-phosphoethanolamine (n-C14:1) [periplasm] → 2-Acyl-sn-glycero-3-phosphoethanolamine (n-C14:1) [cytosol]

8. 2-Acyl-sn-glycero-3-phosphoethanolamine (n-C16:0) transporter via facilitated diffusion (periplasm)
   2-Acyl-sn-glycero-3-phosphoethanolamine (n-C16:0) [periplasm] → 2-Acyl-sn-glycero-3-phosphoethanolamine (n-C16:0) [cytosol]

9. 2-Acyl-sn-glycero-3-phosphoethanolamine (n-C16:1) transporter via facilitated diffusion (periplasm)
   2-Acyl-sn-glycero-3-phosphoethanolamine (n-C16:1) [periplasm] → 2-Acyl-sn-glycero-3-phosphoethanolamine (n-C16:1) [cytosol]

10. 2-Acyl-sn-glycero-3-phosphoethanolamine (n-C18:0) transporter via facilitated diffusion (periplasm)
   2-Acyl-sn-glycero-3-phosphoethanolamine (n-C18:0) [periplasm] → 2-Acyl-sn-glycero-3-phosphoethanolamine (n-C18:0) [cytosol]

11. 2-Acyl-sn-glycero-3-phosphoethanolamine (n-C18:1) transporter via facilitated diffusion (periplasm)
   2-Acyl-sn-glycero-3-phosphoethanolamine (n-C18:1) [periplasm] → 2-Acyl-sn-glycero-3-phosphoethanolamine (n-C18:1) [cytosol]

12. 2-Acyl-sn-glycero-3-phosphoglycerol (n-C12:0) transporter via facilitated diffusion (periplasm)
   2-Acyl-sn-glycero-3-phosphoglycerol (n-C12:0) [periplasm] → 2-Acyl-sn-glycero-3-phosphoglycerol (n-C12:0) [cytosol]

13. 2-Acyl-sn-glycero-3-phosphoglycerol (n-C14:0) transporter via facilitated diffusion (periplasm)
   2-Acyl-sn-glycero-3-phosphoglycerol (n-C14:0) [periplasm] → 2-Acyl-sn-glycero-3-phosphoglycerol (n-C14:0) [cytosol]

14. 2-Acyl-sn-glycero-3-phosphoglycerol (n-C14:1) transporter via facilitated diffusion (periplasm)
   2-Acyl-sn-glycero-3-phosphoglycerol (n-C14:1) [periplasm] → 2-Acyl-sn-glycero-3-phosphoglycerol (n-C14:1) [cytosol]

15. 2-Acyl-sn-glycero-3-phosphoglycerol (n-C16:0) transporter via facilitated diffusion (periplasm)
   2-Acyl-sn-glycero-3-phosphoglycerol (n-C16:0) [periplasm] → 2-Acyl-sn-glycero-3-phosphoglycerol (n-C16:0) [cytosol]

16. 2-Acyl-sn-glycero-3-phosphoglycerol (n-C16:1) transporter via facilitated diffusion (periplasm)
   2-Acyl-sn-glycero-3-phosphoglycerol (n-C16:1) [periplasm] → 2-Acyl-sn-glycero-3-phosphoglycerol (n-C16:1) [cytosol]

17. 2-Acyl-sn-glycero-3-phosphoglycerol (n-C18:0) transporter via facilitated diffusion (periplasm)
   2-Acyl-sn-glycero-3-phosphoglycerol (n-C18:0) [periplasm] → 2-Acyl-sn-glycero-3-phosphoglycerol (n-C18:0) [cytosol]

18. 2-Acyl-sn-glycero-3-phosphoglycerol (n-C18:1) transporter via facilitated diffusion (periplasm)
   2-Acyl-sn-glycero-3-phosphoglycerol (n-C18:1) [periplasm] → 2-Acyl-sn-glycero-3-phosphoglycerol (n-C18:1) [cytosol]

19. H+/Isovalerate symport (periplasm)
   H+ [periplasm] + 3-Methylbutanoic acid [periplasm] → H+ [cytosol] + 3-Methylbutanoic acid [cytosol]
   Genes: WP_017624209.1

20. Na+/Isovalerate symport (periplasm)
   Sodium [periplasm] + 3-Methylbutanoic acid [periplasm] → Sodium [cytosol] + 3-Methylbutanoic acid [cytosol]
   Genes: WP_017624209.1

21. 4 hydroxyphenylacetate transport in via proton symport periplasm
   H+ [periplasm] + 4-Hydroxyphenylacetate [periplasm] → H+ [cytosol] + 4-Hydroxyphenylacetate [cytosol]
   Genes: WP_017622785.1

22. Acetoacetate transport via proton symport  (periplasm)
   Acetoacetate [periplasm] + H+ [periplasm] ⇌ Acetoacetate [cytosol] + H+ [cytosol]
   Genes: WP_017622662.1

23. N-Acetyl-D-glucosamine transport via PEP:Pyr PTS  (periplasm)
   Phosphoenolpyruvate [cytosol] + N-Acetyl-D-glucosamine [periplasm] → N-Acetyl-D-glucosamine 6-phosphate [cytosol] + Pyruvate [cytosol]
   Genes: (WP_017626356.1 and WP_017626438.1) or (WP_017626356.1 and WP_017626434.1 and WP_017626438.1)

24. Pyruvate reversible transport via proton symport (periplasm)
   H+ [periplasm] + Pyruvate [periplasm] ⇌ H+ [cytosol] + Pyruvate [cytosol]
   Genes: WP_017624209.1

25. Acetate reversible transport via proton symport (periplasm)
   Acetate [periplasm] + H+ [periplasm] ⇌ Acetate [cytosol] + H+ [cytosol]
   Genes: WP_017624209.1

26. Na+/Acetate symport (periplasm)
   Acetate [periplasm] + Sodium [periplasm] ⇌ Acetate [cytosol] + Sodium [cytosol]
   Genes: WP_017624209.1 or WP_017626364.1

27. Adenine transport via proton symport (reversible) (periplasm)
   Adenine [periplasm] + H+ [periplasm] ⇌ Adenine [cytosol] + H+ [cytosol]
   Genes: WP_017626727.1

28. D-alanyl-D-alanine (DalaDala) transport via ABC system (periplasm)
   ATP [cytosol] + H2O [cytosol] + D-Alanyl-D-alanine [periplasm] → ADP [cytosol] + D-Alanyl-D-alanine [cytosol] + H+ [cytosol] + Phosphate [cytosol]
   Genes: (WP_017622412.1 and WP_017624334.1 and WP_017627102.1 and WP_017627104.1 and WP_026123747.1) or (WP_017622412.1 and WP_017624336.1 and WP_017627103.1 and WP_017627104.1 and WP_040725548.1) or (WP_017622412.1 and WP_017627102.1 and WP_017627103.1 and WP_017627104.1 and WP_026123747.1) or (WP_017627102.1 and WP_017627103.1 and WP_017627104.1 and WP_026123747.1 and WP_026123919.1)

29. Allantoin transport in via proton symport (periplasm)
   Allantoin [periplasm] + H+ [periplasm] ⇌ Allantoin [cytosol] + H+ [cytosol]
   Genes: WP_017626098.1

30. L-arginine transport via ABC system (periplasm), EC 3.6.3.21
   ATP [cytosol] + H2O [cytosol] + L-Arginine [periplasm] → ADP [cytosol] + L-Arginine [cytosol] + H+ [cytosol] + Phosphate [cytosol]
   Genes: WP_017622864.1 and WP_083939658.1

31. Arginine/agmatine antiport (periplasm)
   Agmatine [cytosol] + L-Arginine [periplasm] ⇌ L-Arginine [cytosol] + Agmatine [periplasm]

32. Arsenite transporter via sodium antiport (periplasm)
   Arsenite [cytosol] + Sodium [periplasm] → Sodium [cytosol] + Arsenite [periplasm]
   Genes: WP_017626211.1

33. L-aspartate transport in via proton symport (periplasm)
   L-Aspartate [periplasm] + H+ [periplasm] → L-Aspartate [cytosol] + H+ [cytosol]
   Genes: WP_017626021.1

34. Butanol transport via proton symport (periplasm)
   H+ [periplasm] + Butanol [periplasm] ⇌ H+ [cytosol] + Butanol [cytosol]

35. Butyrate transport via proton symport, reversible (periplasm)
   Butyrate (n-C4:0) [periplasm] + H+ [periplasm] ⇌ Butyrate (n-C4:0) [cytosol] + H+ [cytosol]
   Genes: WP_017622662.1 or WP_017624209.1

36. Butyrate transport via sodium symport (periplasm)
   Butyrate (n-C4:0) [periplasm] + Sodium [periplasm] → Butyrate (n-C4:0) [cytosol] + Sodium [cytosol]
   Genes: WP_017624209.1

37. Benzyl alcohol transport in via proton symport (periplasm)
   H+ [periplasm] + Benzyl alcohol [periplasm] → H+ [cytosol] + Benzyl alcohol [cytosol]

38. Benzoate transport in via proton symport (periplasm)
   H+ [periplasm] + Benzoate [periplasm] → H+ [cytosol] + Benzoate [cytosol]
   Genes: WP_083939678.1

39. Calcium transport via ABC system (periplasm), EC 3.6.3.8
   ATP [cytosol] + H2O [cytosol] + Calcium [periplasm] → ADP [cytosol] + Calcium [cytosol] + H+ [cytosol] + Phosphate [cytosol]
   Genes: WP_017624317.1

40. Cellobiose transport via PEPPyr PTS
   Phosphoenolpyruvate [cytosol] + Cellobiose [extracellular space] → Pyruvate [cytosol] + 6pgg c [cytosol]

41. L-Cysteinylglycine (Cys-Gly) transport via ABC system (periplasm)
   ATP [cytosol] + H2O [cytosol] + Cys-Gly [periplasm] → ADP [cytosol] + Cys-Gly [cytosol] + H+ [cytosol] + Phosphate [cytosol]
   Genes: (WP_017622412.1 and WP_017624334.1 and WP_017627102.1 and WP_017627104.1 and WP_026123747.1) or (WP_017622412.1 and WP_017624336.1 and WP_017627103.1 and WP_017627104.1 and WP_040725548.1) or (WP_017622412.1 and WP_017627102.1 and WP_017627103.1 and WP_017627104.1 and WP_026123747.1) or (WP_017627102.1 and WP_017627103.1 and WP_017627104.1 and WP_026123747.1 and WP_026123919.1)

42. Choline transport via proton symport (periplasm)
   Choline [periplasm] + H+ [periplasm] → Choline [cytosol] + H+ [cytosol]
   Genes: WP_040726416.1 or WP_086002641.1

43. CITt kt
   Citrate [periplasm] + H+ [periplasm] → Citrate [cytosol] + H+ [cytosol]
   Genes: WP_017624106.1 or WP_017626225.1

44. CO2 transporter via diffusion (periplasm)
   CO2 [periplasm] ⇌ CO2 [cytosol]
   Genes: none (spontaneous)

45. L-carnitine outward transport (H+ antiport)
   L-Carnitine [periplasm] + H+ [periplasm] ⇌ L-Carnitine [cytosol] + H+ [cytosol]
   Genes: WP_017626472.1

46. Crotonobetaine transport via ABC system (periplasm)
   ATP [cytosol] + H2O [cytosol] + Crotonobetaine [periplasm] → ADP [cytosol] + Crotonobetaine [cytosol] + H+ [cytosol] + Phosphate [cytosol]

47. Cronobetaine outward transport (H+ antiport)
   Crotonobetaine [periplasm] + H+ [periplasm] ⇌ Crotonobetaine [cytosol] + H+ [cytosol]
   Genes: WP_017626472.1

48. Ethanol reversible transport via diffusion (periplasm)
   Ethanol [periplasm] ⇌ Ethanol [cytosol]
   Genes: none (spontaneous)

49. Iron (II) transport via ABC system (GTP) (periplasm)
   GTP [cytosol] + H2O [cytosol] + Fe2+ [periplasm] → Fe2+ [cytosol] + GDP [cytosol] + H+ [cytosol] + Phosphate [cytosol]
   Genes: WP_017626610.1

50. Iron (III) transport via ABC system (GTP) (periplasm)
   GTP [cytosol] + H2O [cytosol] + Fe3+ [periplasm] → Fe3+ [cytosol] + GDP [cytosol] + H+ [cytosol] + Phosphate [cytosol]
   Genes: WP_017626610.1

51. Enterochelin transport2 via ABC system periplasm
   ATP [cytosol] + Enterochelin [cytosol] + H2O [cytosol] → ADP [cytosol] + H+ [cytosol] + Phosphate [cytosol] + Enterochelin [periplasm]
   Genes: WP_017622167.1

52. Enterochelin transport (secretion)
   Enterochelin [cytosol] + H+ [periplasm] → H+ [cytosol] + Enterochelin [periplasm]
   Genes: WP_017624260.1

53. D-galactose transport via ABC system (periplasm), EC 3.6.3.17
   ATP [cytosol] + H2O [cytosol] + D-Galactose [periplasm] → ADP [cytosol] + D-Galactose [cytosol] + H+ [cytosol] + Phosphate [cytosol]
   Genes: (WP_017623604.1 and WP_017623808.1 and WP_017623809.1 and WP_017623811.1) or (WP_017623808.1 and WP_017623809.1 and WP_017623810.1 and WP_017623811.1)

54. D-galactose transport in via proton symport (periplasm)
   D-Galactose [periplasm] + H+ [periplasm] → D-Galactose [cytosol] + H+ [cytosol]
   Genes: WP_017623782.1

55. D-galacturonate transport via proton symport, reversible (periplasm)
   D-Galacturonate [periplasm] + H+ [periplasm] ⇌ D-Galacturonate [cytosol] + H+ [cytosol]
   Genes: WP_017626049.1 or WP_086002664.1

56. D-gluconate transport via proton symport, reversible (periplasm)
   D-Gluconate [periplasm] + H+ [periplasm] ⇌ D-Gluconate [cytosol] + H+ [cytosol]
   Genes: WP_017624236.1

57. D-glucose transport via PEP:Pyr PTS (periplasm)
   Phosphoenolpyruvate [cytosol] + D-Glucose [periplasm] → D-Glucose 6-phosphate [cytosol] + Pyruvate [cytosol]
   Genes: (WP_017626356.1 and WP_017626438.1) or (WP_017626356.1 and WP_017626434.1 and WP_017626438.1)

58. D-glucose transport in via proton symport (periplasm)
   D-Glucose [periplasm] + H+ [periplasm] → D-Glucose [cytosol] + H+ [cytosol]
   Genes: WP_017623782.1 or WP_017624581.1

59. D-glucuronate transport via proton symport, reversible (periplasm)
   D-Glucuronate [periplasm] + H+ [periplasm] ⇌ D-Glucuronate [cytosol] + H+ [cytosol]
   Genes: WP_017626049.1 or WP_086002664.1

60. L-glutamate transport via proton symport, reversible (periplasm)
   L-Glutamate [periplasm] + H+ [periplasm] ⇌ L-Glutamate [cytosol] + H+ [cytosol]
   Genes: WP_017626021.1

61. Glycine betaine transport via proton symport (periplasm)
   Glycine betaine [periplasm] + H+ [periplasm] → Glycine betaine [cytosol] + H+ [cytosol]
   Genes: WP_017626472.1

62. Glycerol-3-phosphate : phosphate antiporter (periplasm)
   Phosphate [cytosol] + Glycerol 3-phosphate [periplasm] → Glycerol 3-phosphate [cytosol] + Phosphate [periplasm]

63. Glycolate transport via proton symport, reversible (periplasm)
   Glycolate [periplasm] + H+ [periplasm] ⇌ Glycolate [cytosol] + H+ [cytosol]

64. Glycolate transport via sodium symport (periplasm)
   Glycolate [periplasm] + Sodium [periplasm] → Glycolate [cytosol] + Sodium [cytosol]
   Genes: WP_017626364.1

65. Glycerol transport via channel (periplasm)
   Glycerol [cytosol] ⇌ Glycerol [periplasm]
   Genes: none (spontaneous)

66. H2O transport via diffusion (periplasm)
   H2O [periplasm] ⇌ H2O [cytosol]
   Genes: none (spontaneous)

67. Hexanoate transport via proton symport, reversible (periplasm)
   H+ [periplasm] + Hexanoate (n-C6:0) [periplasm] ⇌ H+ [cytosol] + Hexanoate (n-C6:0) [cytosol]
   Genes: WP_017622662.1

68. L-histidine transport via ABC system (periplasm), EC 3.6.3.21
   ATP [cytosol] + H2O [cytosol] + L-Histidine [periplasm] → ADP [cytosol] + H+ [cytosol] + L-Histidine [cytosol] + Phosphate [cytosol]
   Genes: (WP_017622864.1 and WP_083939658.1) or (WP_017622136.1 and WP_017622137.1 and WP_017622139.1 and WP_017622140.1 and WP_040724855.1)

69. ICITt kt
   H+ [periplasm] + Isocitrate [periplasm] ⇌ H+ [cytosol] + Isocitrate [cytosol]
   Genes: WP_017624106.1 or WP_017626225.1

70. Lactose transport via proton aniport (periplasm)
   Lactose [cytosol] + H+ [periplasm] → H+ [cytosol] + Lactose [periplasm]
   Genes: WP_017624486.1

71. L-leucine transport via ABC system (periplasm)
   ATP [cytosol] + H2O [cytosol] + L-Leucine [periplasm] → ADP [cytosol] + H+ [cytosol] + L-Leucine [cytosol] + Phosphate [cytosol]
   Genes: WP_017622136.1 and WP_017622137.1 and WP_017622139.1 and WP_017622140.1 and WP_040724855.1

72. Methanol reversible transport via diffusion (periplasm)
   Methanol [periplasm] ⇌ Methanol [cytosol]
   Genes: none (spontaneous)

73. Manganese (Mn+2) transport in via proton symport (periplasm)
   H+ [periplasm] + Mn2+ [periplasm] → H+ [cytosol] + Mn2+ [cytosol]
   Genes: WP_017624537.1 and WP_017624538.1 and WP_017624539.1

74. Methanesulfonate transport via ABC system (periplasm)
   ATP [cytosol] + H2O [cytosol] + Methanesulfonate [periplasm] → ADP [cytosol] + H+ [cytosol] + Methanesulfonate [cytosol] + Phosphate [cytosol]

75. Nitrate transport in via proton symport (periplasm)
   H+ [periplasm] + Nitrate [periplasm] → H+ [cytosol] + Nitrate [cytosol]

76. Phosphatidate transport via ABC system (n-C12:0, periplasm)
   ATP [cytosol] + H2O [cytosol] + 1,2-didodecanoyl-sn-glycerol 3-phosphate [cytosol] → ADP [cytosol] + H+ [cytosol] + Phosphate [cytosol] + 1,2-didodecanoyl-sn-glycerol 3-phosphate [periplasm]
   Genes: WP_017626643.1

77. Phosphatidate transport via ABC system (n-C14:0, periplasm)
   ATP [cytosol] + H2O [cytosol] + 1,2-ditetradecanoyl-sn-glycerol 3-phosphate [cytosol] → ADP [cytosol] + H+ [cytosol] + Phosphate [cytosol] + 1,2-ditetradecanoyl-sn-glycerol 3-phosphate [periplasm]
   Genes: WP_017626643.1

78. Phosphatidate transport via ABC system (n-C16:1, periplasm)
   ATP [cytosol] + H2O [cytosol] + 1,2-dihexadec-9-enoyl-sn-glycerol 3-phosphate [cytosol] → ADP [cytosol] + H+ [cytosol] + Phosphate [cytosol] + 1,2-dihexadec-9-enoyl-sn-glycerol 3-phosphate [periplasm]
   Genes: WP_017626643.1

79. Phosphatidate transport via ABC system (n-C18:1, periplasm)
   ATP [cytosol] + H2O [cytosol] + 1,2-dioctadec-11-enoyl-sn-glycerol 3-phosphate [cytosol] → ADP [cytosol] + H+ [cytosol] + Phosphate [cytosol] + 1,2-dioctadec-11-enoyl-sn-glycerol 3-phosphate [periplasm]
   Genes: WP_017626643.1

80. Phenylacetic acid transport via sodium symport MSF
   Sodium [periplasm] + Phenylacetic acid [periplasm] ⇌ Sodium [cytosol] + Phenylacetic acid [cytosol]

81. Phosphatidylethanolamine transport via ABC system (n-C12:0, periplasm)
   ATP [cytosol] + H2O [cytosol] + Phosphatidylethanolamine (didodecanoyl, n-C12:0) [cytosol] → ADP [cytosol] + H+ [cytosol] + Phosphate [cytosol] + Phosphatidylethanolamine (didodecanoyl, n-C12:0) [periplasm]
   Genes: WP_017622166.1 or WP_017626643.1

82. Phosphatidylethanolamine transport via ABC system (n-C14:0, periplasm)
   ATP [cytosol] + H2O [cytosol] + Phosphatidylethanolamine (ditetradecanoyl, n-C14:0) [cytosol] → ADP [cytosol] + H+ [cytosol] + Phosphate [cytosol] + Phosphatidylethanolamine (ditetradecanoyl, n-C14:0) [periplasm]
   Genes: WP_017626643.1

83. Phosphatidylethanolamine transport via ABC system (n-C14:1, periplasm)
   ATP [cytosol] + H2O [cytosol] + Phosphatidylethanolamine (ditetradec-7-enoyl, n-C14:1) [cytosol] → ADP [cytosol] + H+ [cytosol] + Phosphate [cytosol] + Phosphatidylethanolamine (ditetradec-7-enoyl, n-C14:1) [periplasm]
   Genes: WP_017626643.1

84. Phosphatidylethanolamine transport via ABC system (n-C16:0, periplasm)
   ATP [cytosol] + H2O [cytosol] + Phosphatidylethanolamine (dihexadecanoyl, n-C16:0) [cytosol] → ADP [cytosol] + H+ [cytosol] + Phosphate [cytosol] + Phosphatidylethanolamine (dihexadecanoyl, n-C16:0) [periplasm]
   Genes: WP_017622166.1 or WP_017626643.1

85. Phosphatidylethanolamine transport via ABC system (n-C16:1, periplasm)
   ATP [cytosol] + H2O [cytosol] + Phosphatidylethanolamine (dihexadec-9enoyl, n-C16:1) [cytosol] → ADP [cytosol] + H+ [cytosol] + Phosphate [cytosol] + Phosphatidylethanolamine (dihexadec-9enoyl, n-C16:1) [periplasm]
   Genes: WP_017622166.1 or WP_017626643.1

86. Phosphatidylethanolamine transport via ABC system (n-C18:0, periplasm)
   ATP [cytosol] + H2O [cytosol] + Phosphatidylethanolamine (dioctadecanoyl, n-C18:0) [cytosol] → ADP [cytosol] + H+ [cytosol] + Phosphate [cytosol] + Phosphatidylethanolamine (dioctadecanoyl, n-C18:0) [periplasm]
   Genes: WP_017622166.1 or WP_017626643.1

87. Phosphatidylethanolamine transport via ABC system (n-C18:1, periplasm)
   ATP [cytosol] + H2O [cytosol] + Phosphatidylethanolamine (dioctadec-11-enoyl, n-C18:1) [cytosol] → ADP [cytosol] + H+ [cytosol] + Phosphate [cytosol] + Phosphatidylethanolamine (dioctadec-11-enoyl, n-C18:1) [periplasm]
   Genes: WP_017622166.1 or WP_017626643.1

88. Phosphatidylglycerol transport via ABC system (n-C12:0, periplasm)
   ATP [cytosol] + H2O [cytosol] + Phosphatidylglycerol (didodecanoyl, n-C12:0) [cytosol] → ADP [cytosol] + H+ [cytosol] + Phosphate [cytosol] + Phosphatidylglycerol (didodecanoyl, n-C12:0) [periplasm]
   Genes: WP_017626643.1

89. Phosphatidylglycerol transport via ABC system (n-C14:0, periplasm)
   ATP [cytosol] + H2O [cytosol] + Phosphatidylglycerol (ditetradecanoyl, n-C14:0) [cytosol] → ADP [cytosol] + H+ [cytosol] + Phosphate [cytosol] + Phosphatidylglycerol (ditetradecanoyl, n-C14:0) [periplasm]
   Genes: WP_017626643.1

90. Phosphatidylglycerol transport via ABC system (n-C14:1, periplasm)
   ATP [cytosol] + H2O [cytosol] + Phosphatidylglycerol (ditetradec-7-enoyl, n-C14:1) [cytosol] → ADP [cytosol] + H+ [cytosol] + Phosphate [cytosol] + Phosphatidylglycerol (ditetradec-7-enoyl, n-C14:1) [periplasm]
   Genes: WP_017626643.1

91. Phosphatidylglycerol transport via ABC system (n-C16:0, periplasm)
   ATP [cytosol] + H2O [cytosol] + Phosphatidylglycerol (dihexadecanoyl, n-C16:0) [cytosol] → ADP [cytosol] + H+ [cytosol] + Phosphate [cytosol] + Phosphatidylglycerol (dihexadecanoyl, n-C16:0) [periplasm]
   Genes: WP_017626643.1

92. Phosphatidylglycerol transport via ABC system (n-C16:1, periplasm)
   ATP [cytosol] + H2O [cytosol] + Phosphatidylglycerol (dihexadec-9-enoyl, n-C16:1) [cytosol] → ADP [cytosol] + H+ [cytosol] + Phosphate [cytosol] + Phosphatidylglycerol (dihexadec-9-enoyl, n-C16:1) [periplasm]
   Genes: WP_017626643.1

93. Phosphatidylglycerol transport via ABC system (n-C18:0, periplasm)
   ATP [cytosol] + H2O [cytosol] + Phosphatidylglycerol (dioctadecanoyl, n-C18:0) [cytosol] → ADP [cytosol] + H+ [cytosol] + Phosphate [cytosol] + Phosphatidylglycerol (dioctadecanoyl, n-C18:0) [periplasm]
   Genes: WP_017626643.1

94. Phosphatidylglycerol transport via ABC system (n-C18:1, periplasm)
   ATP [cytosol] + H2O [cytosol] + Phosphatidylglycerol (dioctadec-11-enoyl, n-C18:1) [cytosol] → ADP [cytosol] + H+ [cytosol] + Phosphate [cytosol] + Phosphatidylglycerol (dioctadec-11-enoyl, n-C18:1) [periplasm]
   Genes: WP_017626643.1

95. Phosphatidylglycerophosphate transport via ABC system (n-C16:0, periplasm)
   ATP [cytosol] + H2O [cytosol] + Phosphatidylglycerophosphate (dihexadecanoyl, n-C16:0) [cytosol] → ADP [cytosol] + H+ [cytosol] + Phosphate [cytosol] + Phosphatidylglycerophosphate (dihexadecanoyl, n-C16:0) [periplasm]
   Genes: WP_017622166.1 or WP_017626643.1

96. Protoheme transport via ABC system (periplasm), EC 3.6.3.41
   ATP [cytosol] + H2O [cytosol] + Protoheme [cytosol] → ADP [cytosol] + H+ [cytosol] + Phosphate [cytosol] + Protoheme [periplasm]

97. Inorganic diphosphatase (one proton translocation) (periplasm), EC 3.6.1.1
   H2O [cytosol] + Diphosphate [cytosol] → 2 Phosphate [cytosol] + H+ [periplasm]
   Genes: WP_026123717.1

98. H+/Propionate symporter (periplasm)
   H+ [periplasm] + Propionate (n-C3:0) [periplasm] → H+ [cytosol] + Propionate (n-C3:0) [cytosol]
   Genes: WP_017624209.1

99. Na+/Propionate symporter (periplasm)
   Sodium [periplasm] + Propionate (n-C3:0) [periplasm] → Sodium [cytosol] + Propionate (n-C3:0) [cytosol]
   Genes: WP_017623048.1 or WP_017624209.1

100. L-proline transport via ABC system (periplasm)
   ATP [cytosol] + H2O [cytosol] + L-Proline [periplasm] → ADP [cytosol] + H+ [cytosol] + Phosphate [cytosol] + L-Proline [cytosol]
   Genes: WP_017622136.1 and WP_017622137.1 and WP_017622139.1 and WP_017622140.1 and WP_040724855.1

101. L-proline reversible transport via proton symport (periplasm)
   H+ [periplasm] + L-Proline [periplasm] ⇌ H+ [cytosol] + L-Proline [cytosol]
   Genes: WP_017626472.1

102. L-Prolinylglycine (Pro-Gly) transport via ABC system (periplasm)
   ATP [cytosol] + H2O [cytosol] + L-Prolinylglycine [periplasm] → ADP [cytosol] + H+ [cytosol] + Phosphate [cytosol] + L-Prolinylglycine [cytosol]
   Genes: (WP_017622412.1 and WP_017624334.1 and WP_017627102.1 and WP_017627104.1 and WP_026123747.1) or (WP_017622412.1 and WP_017624336.1 and WP_017627103.1 and WP_017627104.1 and WP_040725548.1) or (WP_017622412.1 and WP_017627102.1 and WP_017627103.1 and WP_017627104.1 and WP_026123747.1) or (WP_017627102.1 and WP_017627103.1 and WP_017627104.1 and WP_026123747.1 and WP_026123919.1)

103. Na+/Proline-L symporter (periplasm)
   Sodium [periplasm] + L-Proline [periplasm] → Sodium [cytosol] + L-Proline [cytosol]
   Genes: WP_017623048.1

104. Putrescine transport in via proton symport
   H+ [periplasm] + Putrescine [periplasm] → H+ [cytosol] + Putrescine [cytosol]
   Genes: WP_017627195.1

105. Pyruvate transport via sodium symport
   Sodium [periplasm] + Pyruvate [periplasm] → Sodium [cytosol] + Pyruvate [cytosol]
   Genes: WP_017624209.1

106. D-ribose transport via ABC system (periplasm), EC 3.6.3.17
   ATP [cytosol] + H2O [cytosol] + D-Ribose [periplasm] → ADP [cytosol] + H+ [cytosol] + Phosphate [cytosol] + D-Ribose [cytosol]
   Genes: WP_017625147.1 or (WP_017623809.1 and WP_017623810.1 and WP_017623811.1) or (WP_017623604.1 and WP_017623808.1 and WP_017623809.1 and WP_017623811.1) or (WP_017623808.1 and WP_017623809.1 and WP_017623810.1 and WP_017623811.1)

107. Salmochelin S4 transport via ABC system periplasm
   ATP [cytosol] + H2O [cytosol] + Salmochelin-S4 [cytosol] → ADP [cytosol] + H+ [cytosol] + Phosphate [cytosol] + Salmochelin-S4 [periplasm]
   Genes: WP_017622167.1

108. Salicin transport via PEPPyr  periplasm
   Phosphoenolpyruvate [cytosol] + Salicin [periplasm] → Pyruvate [cytosol] + Salicin 6-phosphate [cytosol]

109. Shikimate transport in via proton symport (periplasm)
   H+ [periplasm] + Shikimate [periplasm] → H+ [cytosol] + Shikimate [cytosol]
   Genes: WP_017623386.1 or WP_083939634.1

110. Taurine transport via ABC system (periplasm), EC 3.6.3.36
   ATP [cytosol] + H2O [cytosol] + Taurine [periplasm] → ADP [cytosol] + H+ [cytosol] + Phosphate [cytosol] + Taurine [cytosol]

111. UHBZ1t LPAREN pp RPAREN
   H+ [periplasm] + 4-Hydroxybenzoate [periplasm] ⇌ 4-Hydroxybenzoate [cytosol] + H+ [cytosol]

112. Uracil transport in via proton symport (periplasm)
   H+ [periplasm] + Uracil [periplasm] → H+ [cytosol] + Uracil [cytosol]
   Genes: WP_017623334.1

113. L-valine reversible transport via proton symport (periplasm)
   H+ [periplasm] + L-Valine [periplasm] ⇌ H+ [cytosol] + L-Valine [cytosol]

114. Vanillateproton symport transport
   H+ [periplasm] + Vanillate [periplasm] ⇌ H+ [cytosol] + Vanillate [cytosol]
   Genes: WP_017627599.1

115. L-arabinose transport via proton symport (periplasm)
   L-Arabinose [periplasm] + H+ [periplasm] ⇌ L-Arabinose [cytosol] + H+ [cytosol]
   Genes: WP_017623782.1

116. L-arabinose transport via proton antiport (periplasm)
   L-Arabinose [cytosol] + H+ [periplasm] → H+ [cytosol] + L-Arabinose [periplasm]
   Genes: WP_017624486.1

117. Arsenate reversible transport via symport (periplasm)
   H+ [periplasm] + Arsenate [periplasm] ⇌ Arsenate [cytosol] + H+ [cytosol]

118. Arsenate transporter via sodium antiport (periplasm)
   Arsenate [cytosol] + Sodium [periplasm] → Sodium [cytosol] + Arsenate [periplasm]
   Genes: WP_017626211.1

119. D-carnitine outward transport (H+ antiport)
   D-Carnitine [periplasm] + H+ [periplasm] ⇌ D-Carnitine [cytosol] + H+ [cytosol]
   Genes: WP_017626472.1

120. L-carnitine/D-carnitine antiporter (periplasm)
   D-Carnitine [cytosol] + L-Carnitine [periplasm] → L-Carnitine [cytosol] + D-Carnitine [periplasm]

121. D-arabinose transport via proton symport (periplasm)
   H+ [periplasm] + D Arabinose [periplasm] → H+ [cytosol] + D Arabinose [cytosol]
   Genes: WP_017623782.1

122. D-arabinose transport via proton antiport (periplasm)
   H+ [periplasm] + D Arabinose [cytosol] → H+ [cytosol] + D Arabinose [periplasm]
   Genes: WP_017624486.1 or WP_017624848.1

123. Glutathione export via ABC system (cytoplasm to periplasm)
   ATP [cytosol] + Reduced glutathione [cytosol] + H2O [cytosol] → ADP [cytosol] + H+ [cytosol] + Phosphate [cytosol] + Reduced glutathione [periplasm]
   Genes: WP_017626174.1

124. Reduced glutathione via ABC system (periplasm)
   ATP [cytosol] + H2O [cytosol] + Reduced glutathione [periplasm] → ADP [cytosol] + Reduced glutathione [cytosol] + H+ [cytosol] + Phosphate [cytosol]
   Genes: (WP_017624334.1 and WP_017624337.1 and WP_040725000.1 and WP_040725548.1) or (WP_017624334.1 and WP_017624381.1 and WP_040725000.1 and WP_040725548.1) or (WP_017624334.1 and WP_040724998.1 and WP_040725000.1 and WP_040725548.1)

125. L-lysine transport via ABC system (periplasm), EC 3.6.3.21
   ATP [cytosol] + H2O [cytosol] + L-Lysine [periplasm] → ADP [cytosol] + H+ [cytosol] + L-Lysine [cytosol] + Phosphate [cytosol]
   Genes: WP_017622864.1 and WP_083939658.1

126. L-lysine transport out via proton antiport (cytoplasm to periplasm)
   L-Lysine [cytosol] + H+ [periplasm] → H+ [cytosol] + L-Lysine [periplasm]
   Genes: WP_017624814.1

127. Melibiose transport in via symport (periplasm)
   H+ [periplasm] + Melibiose [periplasm] → H+ [cytosol] + Melibiose [cytosol]
   Genes: WP_017624087.1

128. Melibiose transport in via antiport (periplasm)
   Melibiose [cytosol] + H+ [periplasm] → H+ [cytosol] + Melibiose [periplasm]
   Genes: WP_017624486.1

129. L-threonine efflux transport via proton antiport (periplasm)
   L-Threonine [cytosol] + H+ [periplasm] → H+ [cytosol] + L-Threonine [periplasm]
   Genes: WP_086002651.1

130. L-threonine reversible transport via proton symport (periplasm)
   H+ [periplasm] + L-Threonine [periplasm] ⇌ H+ [cytosol] + L-Threonine [cytosol]

Genes: WP_017624209.1, WP_017622785.1, WP_017622662.1, WP_017626356.1, WP_017626438.1, WP_017626434.1, WP_017626364.1, WP_017626727.1, WP_017622412.1, WP_017624334.1, WP_017627102.1, WP_017627104.1, WP_026123747.1, WP_017624336.1, WP_017627103.1, WP_040725548.1, WP_026123919.1, WP_017626098.1, WP_017623782.1, WP_017624486.1, WP_017622864.1, WP_083939658.1, WP_017626211.1, WP_017626021.1, WP_083939678.1, WP_017624317.1, WP_040726416.1, WP_086002641.1, WP_017624106.1, WP_017626225.1, WP_017626472.1, WP_017624848.1, WP_017626610.1, WP_017622167.1, WP_017624260.1, WP_017623604.1, WP_017623808.1, WP_017623809.1, WP_017623811.1, WP_017623810.1, WP_017626049.1, WP_086002664.1, WP_017624236.1, WP_017624581.1, WP_017626174.1, WP_017624337.1, WP_040725000.1, WP_017624381.1, WP_040724998.1, WP_017622136.1, WP_017622137.1, WP_017622139.1, WP_017622140.1, WP_040724855.1, WP_017624814.1, WP_017624087.1, WP_017624537.1, WP_017624538.1, WP_017624539.1, WP_017626643.1, WP_017622166.1, WP_026123717.1, WP_017623048.1, WP_017627195.1, WP_017625147.1, WP_017623386.1, WP_083939634.1, WP_086002651.1, WP_017623334.1, WP_017627599.1

Subsystem: Transport, Inner Membrane